Isopentenyl diphosphate biosynthesis via DXP pathway in Nocardia huaxiensis

Class: Isoprenoid biosynthesis. Proteins placed by automatic annotation (unreviewed entries).

Sub-pathway: isopentenyl diphosphate from 1-deoxy-D-xylulose 5-phosphate
Step 1 of 6: 1-deoxy-D-xylulose-5-phosphate reductoisomerase (EC 1.1.1.267). Genes: dxr (H0264_32140, A0A7D6ZBQ2)
  2-C-methyl-D-erythritol 4-phosphate + NADP(+) = 1-deoxy-D-xylulose 5-phosphate + NADPH + H(+) [RHEA:13717]
Step 2 of 6: 2-C-methyl-D-erythritol 4-phosphate cytidylyltransferase (EC 2.7.7.60). Genes: ispD (H0264_03620, A0A7D6VK77)
  2-C-methyl-D-erythritol 4-phosphate + CTP + H(+) = 4-CDP-2-C-methyl-D-erythritol + diphosphate [RHEA:13429]
Step 3 of 6: 4-(cytidine 5'-diphospho)-2-C-methyl-D-erythritol kinase (EC 2.7.1.148). Genes: ispE (H0264_10140, A0A7D6ZS65)
  4-CDP-2-C-methyl-D-erythritol + ATP = 4-CDP-2-C-methyl-D-erythritol 2-phosphate + ADP + H(+) [RHEA:18437]
Step 4 of 6: 2-C-methyl-D-erythritol 2,4-cyclodiphosphate synthase (EC 4.6.1.12). Genes: ispF (H0264_03615, A0A7D6Z859)
  4-CDP-2-C-methyl-D-erythritol 2-phosphate = 2-C-methyl-D-erythritol 2,4-cyclic diphosphate + CMP [RHEA:23864]
Step 5 of 6: (E)-4-hydroxy-3-methylbut-2-enyl-diphosphate synthase (flavodoxin) (EC 1.17.7.3). Genes: ispG (H0264_32125, A0A7D6VDG5), ispG (H0264_16255, A0A7D6VEH8)
  (2E)-4-hydroxy-3-methylbut-2-enyl diphosphate + oxidized [flavodoxin] + H2O + 2 H(+) = 2-C-methyl-D-erythritol 2,4-cyclic diphosphate + reduced [flavodoxin] [RHEA:43604]
Step 6 of 6: 4-hydroxy-3-methylbut-2-enyl diphosphate reductase (EC 1.17.7.4). Genes: ispH (H0264_11170, A0A7D6VBZ1)
  isopentenyl diphosphate + 2 oxidized [2Fe-2S]-[ferredoxin] + H2O = (2E)-4-hydroxy-3-methylbut-2-enyl diphosphate + 2 reduced [2Fe-2S]-[ferredoxin] + 2 H(+) [RHEA:24488]
  dimethylallyl diphosphate + 2 oxidized [2Fe-2S]-[ferredoxin] + H2O = (2E)-4-hydroxy-3-methylbut-2-enyl diphosphate + 2 reduced [2Fe-2S]-[ferredoxin] + 2 H(+) [RHEA:24825]
Step 6 of 6: 4-hydroxy-3-methylbut-2-enyl diphosphate reductase (EC 1.17.7.4). Genes: ispH (H0264_16280, A0A7D6ZKR1)
  dimethylallyl diphosphate + 2 oxidized [2Fe-2S]-[ferredoxin] + H2O = (2E)-4-hydroxy-3-methylbut-2-enyl diphosphate + 2 reduced [2Fe-2S]-[ferredoxin] + 2 H(+) [RHEA:24825]
  isopentenyl diphosphate + 2 oxidized [2Fe-2S]-[ferredoxin] + H2O = (2E)-4-hydroxy-3-methylbut-2-enyl diphosphate + 2 reduced [2Fe-2S]-[ferredoxin] + 2 H(+) [RHEA:24488]
